CTP biosynthesis via de novo pathway in Azorhizobium caulinodans ORS 571

Class: Pyrimidine metabolism. Proteins placed by automatic annotation (unreviewed entries).

Sub-pathway: CTP from UDP
Step 2 of 2: CTP synthase (glutamine hydrolyzing) (EC 6.3.4.2). Genes: pyrG (AZC_3067, A8IBG6)
  UTP + L-glutamine + ATP + H2O = CTP + L-glutamate + ADP + phosphate + 2 H(+) [RHEA:26426]
  L-glutamine + H2O = L-glutamate + NH4(+) [RHEA:15889]
  UTP + NH4(+) + ATP = CTP + ADP + phosphate + 2 H(+) [RHEA:16597]
